phaeogem Hapterophycus canaliculatus MALE: docosahexaenoate biosynthesis I (lower eukaryotes)
Organism: Hapterophycus canaliculatus
5 reactions and 31 genes.

1. RXN-12797
   a [glycerolipid](7Z,10Z,13Z,16Z,19Z)-docosapentaenoate + dioxygen + 2 a ferrocytochrome b5 + 2 H+ → a [glycerolipid]-(4Z,7Z,10Z,13Z,16Z,19Z)-docosahexaenoate + 2 a ferricytochrome b5 + 2 H2O  (cytosol)
   Genes: (H_canaliculatus_M_contigs4759_2_1) or (H_canaliculatus_M_contigs21554_1_1) or (H_canaliculatus_M_contigs25002_1_1)

2. RXN-13443
   (5Z,8Z,11Z,14Z,17Z)-3-oxodocosapentaenoyl-CoA + NAD(P)H + H+ → (3R,5Z,8Z,11Z,14Z,17Z)-3-hydroxydocosapentaenoyl-CoA + NAD(P)+  (cytosol)
   Genes: (H_canaliculatus_M_contigs1487_1_1) or (H_canaliculatus_M_contigs13442_2_1)

3. RXN-13444
   (3R,5Z,8Z,11Z,14Z,17Z)-3-hydroxydocosapentaenoyl-CoA → (2E,7Z,10Z,13Z,16Z,19Z)-docosahexaenoyl-CoA + H2O  (cytosol)
   Genes: (H_canaliculatus_M_contigs14387_2_1) or (H_canaliculatus_M_contigs54160_2_1) or (H_canaliculatus_M_contigs36050_1_1) or (H_canaliculatus_M_contigs12831_1_1) or (H_canaliculatus_M_contigs14387_1_1) or (H_canaliculatus_M_contigs13091_1_1)

4. RXN-13445
   (2E,7Z,10Z,13Z,16Z,19Z)-docosahexaenoyl-CoA + a reduced two electron carrier → (7Z,10Z,13Z,16Z,19Z)-docosapentaenoyl-CoA + an oxidized electron carrier  (cytosol)
   Genes: (H_canaliculatus_M_contigs23717_1_1) or (H_canaliculatus_M_contigs48144_1_1) or (H_canaliculatus_M_contigs23717_1_1 and H_canaliculatus_M_contigs48144_1_1) or (H_canaliculatus_M_contigs42474_1_1 and H_canaliculatus_M_contigs38296_1_1 and H_canaliculatus_M_contigs7204_1_1 and H_canaliculatus_M_contigs58058_1_1 and H_canaliculatus_M_contigs13299_1_1)

5. RXN-17688
   a [glycerolipid]-(5Z,8Z,11Z,14Z,17Z)-icosapentaenoate + CoA ⇌ (5Z,8Z,11Z,14Z,17Z)-icosapentaenoyl-CoA + a glycerolipid  (cytosol)
   Genes: (H_canaliculatus_M_contigs6113_1_1) or (H_canaliculatus_M_contigs23290_1_1) or (H_canaliculatus_M_contigs17537_1_1) or (H_canaliculatus_M_contigs15492_1_1) or (H_canaliculatus_M_contigs2607_1_1) or (H_canaliculatus_M_contigs30108_2_1) or (H_canaliculatus_M_contigs22753_1_1) or (H_canaliculatus_M_contigs25181_1_1 and H_canaliculatus_M_contigs21171_1_1) or (H_canaliculatus_M_contigs8599_2_1 and H_canaliculatus_M_contigs15492_1_1) or (H_canaliculatus_M_contigs45573_1_1) or (H_canaliculatus_M_contigs23024_1_1) or (H_canaliculatus_M_contigs25181_1_1) or (H_canaliculatus_M_contigs17537_1_1 and H_canaliculatus_M_contigs23024_1_1) or (H_canaliculatus_M_contigs22753_1_1 and H_canaliculatus_M_contigs23290_1_1) or (H_canaliculatus_M_contigs6113_1_1 and H_canaliculatus_M_contigs45573_1_1) or (H_canaliculatus_M_contigs275_1_1)